Organism: Burkholderia reimsis. Proteins placed by automatic annotation (unreviewed entries).

Member: 3-hydroxyacyl-CoA dehydrogenase (EC 1.1.1.35). Genes: DPV79_35605 (A0A365QJB6), DPV79_18110 (A0A365QU62), DPV79_07510 (A0A365QZX8)
  a (3S)-3-hydroxyacyl-CoA + NAD(+) = a 3-oxoacyl-CoA + NADH + H(+) [RHEA:22432]

Pathway: fatty acid beta-oxidation (lipid metabolism) in Burkholderia reimsis.
